# Cell wall organisation > pectin > modification and degradation > pectin acetylation > polysaccharide O-acetyltransferase (TBR)

Organism: Oryza sativa Japonica Group
Source: MapMan bin assignment (MapMan store resource 541)

Genes assigned to this bin (5):
- LOC4332611 (protein trichome birefringence-like 6)
- LOC4336351 (protein trichome birefringence-like 2)
- LOC4340442 (protein trichome birefringence-like 1)
- LOC4341732 (protein trichome birefringence-like 5)
- LOC9269298 (protein trichome birefringence-like 1)

Identifier: 21.3.5.4.2
Parent bin: Cell wall organisation > pectin > modification and degradation > pectin acetylation
